Organism: Stanieria cyanosphaera PCC 7437. Proteins placed by automatic annotation (unreviewed entries).

Member: cytochrome-c oxidase (EC 7.1.1.9). Genes: Sta7437_0428 (K9XQV2)
  4 Fe(II)-[cytochrome c] + O2 + 8 H(+)(in) = 4 Fe(III)-[cytochrome c] + 2 H2O + 4 H(+)(out) [RHEA:11436]

Pathway: oxidative phosphorylation (energy metabolism) in Stanieria cyanosphaera PCC 7437.
